Tetrahydrofolate interconversion in Streptococcus suis BM407

Class: One-carbon metabolism. Proteins placed by automatic annotation (unreviewed entries).

Member: glycine hydroxymethyltransferase (EC 2.1.2.1). Genes: glyA (SSUBM407_1041, A0A0H3N4B0)
  (6R)-5,10-methylene-5,6,7,8-tetrahydrofolate + glycine + H2O = (6S)-5,6,7,8-tetrahydrofolate + L-serine [RHEA:15481]
Member: methylenetetrahydrofolate reductase (NADH) (EC 1.5.1.54); methylenetetrahydrofolate reductase [NAD(P)H] (EC 1.5.1.20). Genes: metF (SSUBM407_1654, A0A0H3MXJ5)
  (6S)-5-methyl-5,6,7,8-tetrahydrofolate + NAD(+) = (6R)-5,10-methylene-5,6,7,8-tetrahydrofolate + NADH + H(+) [RHEA:19821]
Member: formate--tetrahydrofolate ligase (EC 6.3.4.3). Genes: fhs (SSUBM407_1182, A0A0H3MVP2)
  (6S)-5,6,7,8-tetrahydrofolate + formate + ATP = (6R)-10-formyltetrahydrofolate + ADP + phosphate [RHEA:20221]
Member: methenyltetrahydrofolate cyclohydrolase (EC 3.5.4.9); methylenetetrahydrofolate dehydrogenase (NADP(+)) (EC 1.5.1.5). Genes: folD (SSUBM407_0435, A0A0H3MTN0)
  (6R)-5,10-methenyltetrahydrofolate + H2O = (6R)-10-formyltetrahydrofolate + H(+) [RHEA:23700]
  (6R)-5,10-methylene-5,6,7,8-tetrahydrofolate + NADP(+) = (6R)-5,10-methenyltetrahydrofolate + NADPH [RHEA:22812]
